Urate degradation in Pseudomonas borbori

Class: Purine metabolism. Proteins placed by automatic annotation (unreviewed entries).

Sub-pathway: (S)-allantoin from urate
Step 3 of 3: 2-oxo-4-hydroxy-4-carboxy-5-ureidoimidazoline decarboxylase (EC 4.1.1.97). Genes: SAMN05216190_10767 (A0A1I5NT55)
  5-hydroxy-2-oxo-4-ureido-2,5-dihydro-1H-imidazole-5-carboxylate + H(+) = (S)-allantoin + CO2 [RHEA:26301]
